Organism: Hordeum vulgare
Source: MapMan bin assignment (PLAZA 5.0)

Genes assigned to this bin (2):
- Horvu_MOREX_3H01G449200
- Horvu_MOREX_4H01G402500

MapMan bin: Cell wall organisation > hemicellulose > arabinogalactan > modification > beta-1,3-galactosidase (GH43)
Identifier: 21.2.5.2.1
Parent bin: Cell wall organisation > hemicellulose > arabinogalactan > modification
